Serine biosynthesis in Thiocapsa bogorovii BBS

Genome GCF_021228795.1 (Gammaproteobacteria); 4 of 4 orthologous groups present.

- SerA, Phosphoglycerate dehydrogenase (COG0111; EC 1.1.1.95): LT988_RS16770 (WP_232406674.1, 347 aa), LT988_RS20610 (WP_232407357.1, 394 aa)
  (2R)-3-phosphoglycerate + NAD(+) = 3-phosphooxypyruvate + NADH + H(+)
- SerC, Phosphoserine aminotransferase (COG1932; EC 2.6.1.52): LT988_RS20605 (WP_232407356.1, 360 aa)
  (1) O-phospho-L-serine + 2-oxoglutarate = 3-phosphooxypyruvate + L-glutamate. (2) 4-(phosphooxy)-L-threonine + 2-oxoglutarate = (R)-3-hydroxy-2-oxo-4-phosphooxybutanoate + L-glutamate
- SerB, Phosphoserine phosphatase (COG0560; EC 3.1.3.3): LT988_RS09335 (WP_232409884.1, 218 aa), LT988_RS16550 (WP_232406642.1, 422 aa), LT988_RS20965 (WP_232407425.1, 330 aa)
  (1) O-phospho-L-serine + H2O = L-serine + phosphate. (2) O-phospho-D-serine + H2O = D-serine + phosphate
- GlyA, Glycine/serine hydroxymethyltransferase (COG0112; EC 2.1.2.1): LT988_RS01405 (WP_232408494.1, 418 aa)
  (6R)-5,10-methylene-5,6,7,8-tetrahydrofolate + glycine + H2O = (6S)-5,6,7,8-tetrahydrofolate + L-serine
